Organism: Gasterosteus aculeatus aculeatus. Proteins placed by automatic annotation (unreviewed entries).

Member: glycine hydroxymethyltransferase (EC 2.1.2.1). Genes: ENSGACG00000007764.2 (G3NYA3)
  (6R)-5,10-methylene-5,6,7,8-tetrahydrofolate + glycine + H2O = (6S)-5,6,7,8-tetrahydrofolate + L-serine [RHEA:15481]
Member: methylenetetrahydrofolate reductase (NADPH) (EC 1.5.1.53); methylenetetrahydrofolate reductase [NAD(P)H] (EC 1.5.1.20). Genes: ENSGACG00000012633.2 (G3PGH6)
  (6S)-5-methyl-5,6,7,8-tetrahydrofolate + NADP(+) = (6R)-5,10-methylene-5,6,7,8-tetrahydrofolate + NADPH + H(+) [RHEA:19817]
Member: methenyltetrahydrofolate cyclohydrolase (EC 3.5.4.9); formate--tetrahydrofolate ligase (EC 6.3.4.3). Genes: ENSGACG00000006428.2 (G3NTC1)
  (6R)-5,10-methenyltetrahydrofolate + H2O = (6R)-10-formyltetrahydrofolate + H(+) [RHEA:23700]
  (6S)-5,6,7,8-tetrahydrofolate + formate + ATP = (6R)-10-formyltetrahydrofolate + ADP + phosphate [RHEA:20221]
Other members. Genes: ENSGACG00000006410.2 (G3NT37), ENSGACG00000008664.2 (G3P1H9)

Pathway: tetrahydrofolate interconversion (one-carbon metabolism) in Gasterosteus aculeatus aculeatus.
